Enzyme classification > EC_3 hydrolases > EC_3.6 hydrolase acting on acid anhydride
Schrenkiella parvula, MapMan bin assignment (PLAZA 5.0)

Identifier: 50.3.6
Parent bin: Enzyme classification > EC_3 hydrolases

Genes assigned to this bin (16):
- Sp1g26980
- Sp6g39370
- Sp2g18910
- Sp4g16820
- Sp6g26020
- Sp6g19900
- Sp7g11500
- Sp4g27530
- Sp6g24340
- Sp6g22310
- Sp3g22940
- Sp7g22710
- Sp7g17880
- Sp5g06100
- Sp3g08620
- Sp3g03050
